Organism: Desertihabitans brevis. Proteins placed by automatic annotation (unreviewed entries).

Sub-pathway: D-glyceraldehyde 3-phosphate and acetaldehyde from 2-deoxy-alpha-D-ribose 1-phosphate
Step 2 of 2: deoxyribose-phosphate aldolase (EC 4.1.2.4). Genes: deoC (DT076_08680, A0A367YW70)
  2-deoxy-D-ribose 5-phosphate = D-glyceraldehyde 3-phosphate + acetaldehyde [RHEA:12821]

Pathway: 2-deoxy-D-ribose 1-phosphate degradation (carbohydrate degradation) in Desertihabitans brevis.
